A KEGG organism pathway
Organism: Kwoniella shandongensis (Eukaryotes > Fungi > Basidiomycetes > Tremellomycetes)
Derived from the reference map by orthology, which does not show that the pathway is active here.
Only part of this genome's gene assignments is listed here.

[Reaction sequence 1 (genes listed for only part of it)]
Step 1: L-Methionine => S-Adenosyl-L-methionine. Orthophosphate + Diphosphate + S-Adenosyl-L-methionine <=> ATP + L-Methionine + H2O (R00177, EC 2.5.1.6). Catalysed by S-adenosylmethionine synthetase: CI109_100272 (43587183), CI109_107249 (43587832).
Step 2: S-Adenosyl-L-methionine => S-Adenosyl-L-homocysteine. Reaction R04858.
Step 3: S-Adenosyl-L-homocysteine => L-Homocysteine. S-Adenosyl-L-homocysteine + H2O <=> Adenosine + L-Homocysteine (R00192, EC 3.13.2.1). Catalysed by adenosylhomocysteinase: CI109_106656 (43591685).
Step 4: L-Serine + L-Homocysteine => L-Cystathionine. L-Serine + L-Homocysteine <=> L-Cystathionine + H2O (R01290, EC 4.2.1.22). Catalysed by cystathionine beta-synthase: CI109_105166 (43587305).

[Reaction sequence 2 (genes listed for only part of it)]
Step 1: Tetrahydrofolate <=> 5,10-Methylenetetrahydrofolate. 5,10-Methylenetetrahydrofolate + Glycine + H2O <=> Tetrahydrofolate + L-Serine (R00945, EC 2.1.2.1). Catalysed by glycine hydroxymethyltransferase: CI109_105964 (43589286).
Step 2: 5,10-Methylenetetrahydrofolate <=> 5,10-Methenyltetrahydrofolate. 5,10-Methylenetetrahydrofolate + NAD+ <=> 5,10-Methenyltetrahydrofolate + NADH (R01218, EC 1.5.1.15). Catalysed by methylenetetrahydrofolate dehydrogenase (NAD+): CI109_105571 (43587588).
Step 3: 5,10-Methenyltetrahydrofolate <=> 10-Formyltetrahydrofolate. Reaction R01655.
Step 4: 10-Formyltetrahydrofolate <=> Tetrahydrofolate. Reaction R00943.

[Further reactions]
- Betaine aldehyde => Betaine. Betaine aldehyde + NAD+ + H2O <=> Betaine + NADH + 2 H+ (R02565, EC 1.2.1.8). Catalysed by aldehyde dehydrogenase family 7 member A1: CI109_105040 (43589659).
- Betaine aldehyde => Betaine. Betaine aldehyde + NADP+ + H2O <=> Betaine + NADPH + 2 H+ (R02566, EC 1.2.1.8). Catalysed by aldehyde dehydrogenase family 7 member A1: CI109_105040.
- Tetrahydrofolate <=> 5,10-Methylenetetrahydrofolate. [Protein]-S8-aminomethyldihydrolipoyllysine + Tetrahydrofolate <=> Dihydrolipoylprotein + 5,10-Methylenetetrahydrofolate + Ammonia (R04125, EC 2.1.2.10). Catalysed by glycine cleavage system T protein (aminomethyltransferase): CI109_102454 (43588525).
- 5,10-Methylenetetrahydrofolate => 5-Methyltetrahydrofolate. 5-Methyltetrahydrofolate + NADP+ <=> 5,10-Methylenetetrahydrofolate + NADPH + H+ (R01224, EC 1.5.1.53). Catalysed by methylenetetrahydrofolate reductase (NADPH): CI109_101529 (43586640), CI109_105078 (43589620).
- 5,10-Methenyltetrahydrofolate => Folinic acid. Folinic acid <=> 5,10-Methenyltetrahydrofolate + H2O (R02300, EC 2.1.2.10). Catalysed by glycine cleavage system T protein (aminomethyltransferase): CI109_102454.
- 5,10-Methenyltetrahydrofolate => Tetrahydrofolate. 5'-Phosphoribosylglycinamide + 5,10-Methenyltetrahydrofolate + H2O <=> 5'-Phosphoribosyl-N-formylglycinamide + Tetrahydrofolate (R04326, EC 2.1.2.2). Catalysed by phosphoribosylglycinamide formyltransferase: CI109_102418 (43588561).
- 10-Formyltetrahydrofolate <=> Tetrahydrofolate. 10-Formyltetrahydrofolate + 5'-Phosphoribosylglycinamide <=> Tetrahydrofolate + 5'-Phosphoribosyl-N-formylglycinamide (R04325, EC 2.1.2.2). Catalysed by phosphoribosylglycinamide formyltransferase: CI109_102418.
- 10-Formyltetrahydrofolate <=> Tetrahydrofolate. 10-Formyltetrahydrofolate + 1-(5'-Phosphoribosyl)-5-amino-4-imidazolecarboxamide <=> Tetrahydrofolate + 1-(5'-Phosphoribosyl)-5-formamido-4-imidazolecarboxamide (R04560, EC 2.1.2.3). Catalysed by phosphoribosylaminoimidazolecarboxamide formyltransferase / IMP cyclohydrolase: CI109_104978 (43591984).

[Other genes on the map]
- CI109_101014 (43586783): glycine cleavage system P protein (glycine dehydrogenase) [K00281; EC 1.4.4.2]
- CI109_106545 (43588025): dihydrolipoyl dehydrogenase [K00382; EC 1.8.1.4]
- CI109_103229 (43585720): glycine cleavage system H protein [K02437]

Name of this pathway: One carbon pool by folate - Kwoniella shandongensis
KEGG pathway ksn00670
Class: Metabolism > Metabolism of cofactors and vitamins

[Modules complete in this genome]
- Glycine cleavage system (M00621)
